PpGpp biosynthesis in Acinetobacter silvestris

Class: Purine metabolism. Proteins placed by automatic annotation (unreviewed entries).

Sub-pathway: ppGpp from GDP
Step 1 of 1: guanosine-3',5'-bis(diphosphate) 3'-diphosphatase (EC 3.1.7.2). Genes: B9T28_00455 (A0A1Y3CJ58)
  guanosine 3',5'-bis(diphosphate) + H2O = GDP + diphosphate + H(+) [RHEA:14253]
